Organism: Panicum miliaceum. Proteins placed by automatic annotation (unreviewed entries).

Member: phosphoenolpyruvate carboxykinase (ATP) (EC 4.1.1.49). Genes: C2845_PM16G18430 (A0A3L6PY63), C2845_PM02G31320 (A0A3L6SCW3), C2845_PM01G09700 (A0A3L6TEV6)
  oxaloacetate + ATP = phosphoenolpyruvate + ADP + CO2 [RHEA:18617]

Pathway: gluconeogenesis (carbohydrate biosynthesis) in Panicum miliaceum.
